Escherichia coli O111 str. RM9322
=================================

Carbohydrate-active enzymes of this genome, by CAZy family (locus or protein name [GenBank protein]).
Taxonomy ID: 1055542
Lineage: cellular organisms; Bacteria; Pseudomonadati; Pseudomonadota; Gammaproteobacteria; Enterobacterales; Enterobacteriaceae; Escherichia; Escherichia coli; Escherichia coli O111
Glycoside Hydrolases (GH) in 53 proteins; GlycosylTransferases (GT) in 42 proteins; Carbohydrate Esterases (CE) in 5 proteins; Carbohydrate-Binding Modules (CBM) in 10 proteins

GH1
  I3O_23425 [AWJ46012.1]
  I3O_17375 [AWJ46871.1]
  I3O_18460 [AWJ45114.1]
  I3O_09395 [AWJ43522.1]
GH2
  I3O_01990 (LacZ) [AWJ42231.1]
  I3O_10750 [AWJ43756.1]
  I3O_19880 [AWJ45370.1]
GH3
  I3O_06955 [AWJ43104.1]
  I3O_14110 [AWJ44344.1]
GH4
  I3O_25995 [AWJ46452.1]
  I3O_11590 [AWJ43907.1]
GH8
  I3O_22310 [AWJ45810.1]
GH13
  I3O_26745 (TreC) [AWJ46583.1]
  I3O_22575 [AWJ45857.1]
  I3O_12660 [AWJ44104.1]
GH23
  I3O_07700 [AWJ43233.1]
  I3O_16440 [AWJ44761.1]
  I3O_18880 [AWJ45190.1]
  I3O_27465 [AWJ46942.1]
GH23+CBM50+CBM50
  I3O_01110 [AWJ42076.1]
GH24
  I3O_07240 [AWJ43157.1]
  I3O_04285 (fragment) [AWJ42639.1]
  I3O_04295 (fragment) [AWJ42641.1]
  I3O_10420 [AWJ43702.1]
  I3O_25435 [AWJ46354.1]
  I3O_08175 [AWJ43315.1]
  I3O_09015 [AWJ43464.1]
  I3O_05690 [AWJ42889.1]
  I3O_14745 [AWJ44457.1]
  I3O_13060 [AWJ44178.1]
GH25
  I3O_13955 [AWJ44316.1]
GH31
  I3O_23050 [AWJ45946.1]
  I3O_24290 [AWJ46158.1]
GH32
  I3O_15435 [AWJ44580.1]
GH37
  I3O_07720 (TreA) [AWJ43237.1]
  I3O_22240 (TreF) [AWJ45798.1]
GH38
  I3O_12290 [AWJ44038.1]
  I3O_04050 [AWJ42603.1]
GH63
  I3O_19900 [AWJ45374.1]
GH73
  I3O_06825 (FlgJ) [AWJ43078.1]
GH77
  I3O_21675 [AWJ45690.1]
GH102
  I3O_17910 [AWJ45021.1]
GH103
  I3O_17300 [AWJ44905.1]
GH186
  I3O_06660 (MdoG) [AWJ46774.1]
  I3O_10030 (MdoD) [AWJ43628.1]
GHnc
  I3O_19130 (EtgA) [AWJ45231.1]
  I3O_22570 [AWJ45856.1]
  I3O_18160 [AWJ45062.1]
  I3O_06905 [AWJ43094.1]
GT1
  I3O_06390 [AWJ43005.1]
GT2
  I3O_02075 [AWJ42246.1]
  I3O_22850 [AWJ45907.1]
  I3O_22320 (BcsA) [AWJ45811.1]
  I3O_13745 [AWJ44278.1]
  I3O_06665 [AWJ43047.1]
  I3O_14940 [AWJ44488.1]
  I3O_13725 [AWJ44275.1]
  I3O_13640 [AWJ44261.1]
GT2+GT25
  I3O_01405 [AWJ42126.1]
GT4
  I3O_13685 [AWJ44270.1]
  I3O_13635 [AWJ44260.1]
  I3O_22915 [AWJ45920.1]
  I3O_22890 [AWJ45915.1]
  I3O_27895 [AWJ46998.1]
GT5
  I3O_21750 [AWJ45705.1]
GT8
  I3O_22895 [AWJ45916.1]
  I3O_22905 [AWJ45918.1]
GT9
  I3O_22920 [AWJ45921.1]
  I3O_22875 [AWJ45912.1]
  I3O_22880 [AWJ45913.1]
GT19
  I3O_00960 [AWJ42054.1]
GT20
  I3O_12500 [AWJ44077.1]
GT26
  I3O_23835 [AWJ46081.1]
GT28
  I3O_00475 (MurG) [AWJ41961.1]
GT30
  I3O_22925 [AWJ45922.1]
GT35
  I3O_21680 [AWJ45691.1]
  I3O_21745 [AWJ45704.1]
GT44
  I3O_26080 (Efa1) [AWJ46466.1]
GT51
  I3O_00785 (MrcB) [AWJ42021.1]
  I3O_20595 [AWJ45497.1]
  I3O_16240 [AWJ44724.1]
  I3O_21560 [AWJ45670.1]
GT56
  I3O_23825 [AWJ46079.1]
GT83
  I3O_14955 [AWJ44490.1]
GT119
  I3O_03565 [AWJ42517.1]
  I3O_00470 [AWJ41960.1]
GT120
  I3O_23830 [AWJ46080.1]
GT121
  I3O_22885 [AWJ45914.1]
GTnc
  I3O_26095 [AWJ46468.1]
  I3O_18945 [AWJ45199.1]
CE8
  I3O_04275 [AWJ42637.1]
CE9
  I3O_03775 [AWJ42551.1]
  I3O_20215 (NagA) [AWJ45428.1]
CE11
  I3O_00505 (LpxC) [AWJ41967.1]
CEnc
  I3O_26965 [AWJ46938.1]
CBM34+GH13
  I3O_02295 [AWJ42284.1]
  I3O_12240 [AWJ44029.1]
CBM48+GH13
  I3O_21765 [AWJ45708.1]
  I3O_21760 [AWJ45707.1]
CBM50
  I3O_18270 [AWJ45077.1]
  I3O_17540 [AWJ44950.1]
  I3O_17125 [AWJ44875.1]
  I3O_12300 [AWJ44040.1]
CBM69
  I3O_12270 [AWJ44034.1]